L-methionine biosynthesis via salvage pathway in Ophiostoma piceae UAMH 11346

Class: Amino-acid biosynthesis. Proteins placed by automatic annotation (unreviewed entries).

Sub-pathway: S-methyl-5-thio-alpha-D-ribose 1-phosphate from S-methyl-5'-thioadenosine (phosphorylase route)
Step 1 of 1: S-methyl-5'-thioadenosine phosphorylase (EC 2.4.2.28). Genes: F503_08295 (S3BX07)
  S-methyl-5'-thioadenosine + phosphate = 5-(methylsulfanyl)-alpha-D-ribose 1-phosphate + adenine [RHEA:11852]

Sub-pathway: L-methionine from S-methyl-5-thio-alpha-D-ribose 1-phosphate
Step 1 of 6: S-methyl-5-thioribose-1-phosphate isomerase (EC 5.3.1.23). Genes: MRI1 (F503_04665, S3CTY3)
  5-(methylsulfanyl)-alpha-D-ribose 1-phosphate = 5-(methylsulfanyl)-D-ribulose 1-phosphate [RHEA:19989]
Step 2 of 6: methylthioribulose 1-phosphate dehydratase (EC 4.2.1.109). Genes: MDE1 (F503_06259, S3CVE0)
  5-(methylsulfanyl)-D-ribulose 1-phosphate = 5-methylsulfanyl-2,3-dioxopentyl phosphate + H2O [RHEA:15549]
Step 3 of 6: acireductone synthase (EC 3.1.3.77). Genes: UTR4 (F503_07891, S3D1X3)
  5-methylsulfanyl-2,3-dioxopentyl phosphate + H2O = 1,2-dihydroxy-5-(methylsulfanyl)pent-1-en-3-one + phosphate [RHEA:21700]
Step 5 of 6: acireductone dioxygenase (Ni(2+)-requiring) (EC 1.13.11.53); acireductone dioxygenase (Fe(2+)-requiring) (EC 1.13.11.54). Genes: ADI1 (F503_07905, S3C162)
  1,2-dihydroxy-5-(methylsulfanyl)pent-1-en-3-one + O2 = 3-(methylsulfanyl)propanoate + CO + formate + 2 H(+) [RHEA:14161]
  1,2-dihydroxy-5-(methylsulfanyl)pent-1-en-3-one + O2 = 4-methylsulfanyl-2-oxobutanoate + formate + 2 H(+) [RHEA:24504]
